EMBL GEMs Elstera litoralis Dia 1: Glycerophospholipid metabolism
Organism: Elstera litoralis Dia 1
118 reactions and 17 genes.
The model file names no subsystems; reactions are grouped by the subsystem or pathway that their identifiers have in BiGG, VMH, KEGG or MetaCyc, so a group may be only a fragment of its pathway.

reaction | equation | compartment | EC | gene rule | PMID
2AGPEAT161: 2-acyl-glycerophospho-ethanolamine acyltransferase (n-C16:1) | 2-Acyl-sn-glycero-3-phosphoethanolamine (n-C16:1) + ATP + Hexadecenoate (n-C16:1) => AMP + Phosphatidylethanolamine (dihexadec-9enoyl, n-C16:1) + Diphosphate | cytosol | - | WP_045776142.1 | -
ACPPAT120: Acyl-(acyl carrier protein):phosphate acyltransferase (C12:0) | Dodecanoyl-ACP (n-C12:0ACP) + H+ + Phosphate => Acyl carrier protein + Dodecanoly-phosphate (n-C12:0) | cytosol | - | WP_045775661.1 or (WP_045775661.1 and WP_045775785.1) | -
APG3PAT120: Acyl-phosphate:glycerol-3-phosphate acyltransferase (C12:0) | Dodecanoly-phosphate (n-C12:0) + Glycerol 3-phosphate => 1-dodecanoyl-sn-glycerol 3-phosphate + H+ + Phosphate | cytosol | - | WP_045776204.1 | -
AGPAT120: 1-tetradecanoyl-sn-glycerol 3-phosphate O-acyltransferase (n-C12:0) | 1-dodecanoyl-sn-glycerol 3-phosphate + Dodecanoyl-ACP (n-C12:0ACP) => Acyl carrier protein + 1,2-didodecanoyl-sn-glycerol 3-phosphate | cytosol | 2.3.1.51 | WP_045776931.1 | -
DASYN120: CDP-diacylglycerol synthetase (n-C12:0) | CTP + H+ + 1,2-didodecanoyl-sn-glycerol 3-phosphate => CDP-1,2-didodecanoylglycerol + Diphosphate | cytosol | 2.7.7.41 | - | -
PGSA120: Phosphatidylglycerol synthase (n-C12:0) | CDP-1,2-didodecanoylglycerol + Glycerol 3-phosphate => CMP + H+ + Phosphatidylglycerophosphate (didodecanoyl, n-C12:0) | cytosol | 2.7.8.5 | WP_045774236.1 or WP_084627599.1 | -
PGPP120: Phosphatidylglycerol phosphate phosphatase (n-C14:0) | H2O + Phosphatidylglycerophosphate (didodecanoyl, n-C12:0) => Phosphatidylglycerol (didodecanoyl, n-C12:0) + Phosphate | cytosol | 3.1.3.27 | WP_084627709.1 | -
PSSA120: Phosphatidylserine syntase (n-C12:0) | CDP-1,2-didodecanoylglycerol + L-Serine => CMP + H+ + Phosphatidylserine (didodecanoyl, n-C12:0) | cytosol | 2.7.8.8 | - | -
PSD120: Phosphatidylserine decarboxylase (n-C12:0) | H+ + Phosphatidylserine (didodecanoyl, n-C12:0) => CO2 + Phosphatidylethanolamine (didodecanoyl, n-C12:0) | cytosol | 4.1.1.65 | WP_045777530.1 | -
ACPPAT140: Acyl-(acyl carrier protein):phosphate acyltransferase (C14:0) | H+ + Myristoyl-ACP (n-C14:0ACP) + Phosphate => Acyl carrier protein + Tetradecanoyl-phosphate (n-C14:0) | cytosol | - | WP_045775661.1 or (WP_045775661.1 and WP_045775785.1) | -
APG3PAT140: Acyl-phosphate:glycerol-3-phosphate acyltransferase (C14:0) | Glycerol 3-phosphate + Tetradecanoyl-phosphate (n-C14:0) => 1-tetradecanoyl-sn-glycerol 3-phosphate + H+ + Phosphate | cytosol | - | WP_045776204.1 | -
AGPAT140: 1-tetradecanoyl-sn-glycerol 3-phosphate O-acyltransferase (n-C14:0) | 1-tetradecanoyl-sn-glycerol 3-phosphate + Myristoyl-ACP (n-C14:0ACP) => Acyl carrier protein + 1,2-ditetradecanoyl-sn-glycerol 3-phosphate | cytosol | 2.3.1.51 | WP_045776931.1 | -
DASYN140: CDP-diacylglycerol synthetase (n-C14:0) | CTP + H+ + 1,2-ditetradecanoyl-sn-glycerol 3-phosphate => CDP-1,2-ditetradecanoylglycerol + Diphosphate | cytosol | 2.7.7.41 | - | -
PGSA140: Phosphatidylglycerol synthase (n-C14:0) | CDP-1,2-ditetradecanoylglycerol + Glycerol 3-phosphate => CMP + H+ + Phosphatidylglycerophosphate (ditetradecanoyl, n-C14:0) | cytosol | - | WP_084627599.1 | -
PGPP140: Phosphatidylglycerol phosphate phosphatase (n-C14:0) | H2O + Phosphatidylglycerophosphate (ditetradecanoyl, n-C14:0) => Phosphatidylglycerol (ditetradecanoyl, n-C14:0) + Phosphate | cytosol | - | WP_084627709.1 | -
PSSA140: Phosphatidylserine syntase (n-C14:0) | CDP-1,2-ditetradecanoylglycerol + L-Serine => CMP + H+ + Phosphatidylserine (ditetradecanoyl, n-C14:0) | cytosol | - | - | -
PSD140: Phosphatidylserine decarboxylase (n-C14:0) | H+ + Phosphatidylserine (ditetradecanoyl, n-C14:0) => CO2 + Phosphatidylethanolamine (ditetradecanoyl, n-C14:0) | cytosol | - | WP_045777530.1 | -
ACPPAT141: Acyl-(acyl carrier protein):phosphate acyltransferase (C14:1) | H+ + Phosphate + Cis-tetradec-7-enoyl-[acyl-carrier protein] (n-C14:1) => Acyl carrier protein + Tetradecanoyl-phosphate (n-C14:1) | cytosol | - | WP_045775661.1 or (WP_045775661.1 and WP_045775785.1) | -
APG3PAT141: Acyl-phosphate:glycerol-3-phosphate acyltransferase (C14:1) | Glycerol 3-phosphate + Tetradecanoyl-phosphate (n-C14:1) => 1-tetradec-7-enoyl-sn-glycerol 3-phosphate + H+ + Phosphate | cytosol | - | WP_045776204.1 | -
AGPAT141: 1-tetradec-7-enoyl-sn-glycerol 3-phosphate O-acyltransferase (n-C14:1) | 1-tetradec-7-enoyl-sn-glycerol 3-phosphate + Cis-tetradec-7-enoyl-[acyl-carrier protein] (n-C14:1) => Acyl carrier protein + 1,2-ditetradec-7-enoyl-sn-glycerol 3-phosphate | cytosol | 2.3.1.51 | WP_045776931.1 | -
DASYN141: CDP-diacylglycerol synthetase (n-C14:1) | CTP + H+ + 1,2-ditetradec-7-enoyl-sn-glycerol 3-phosphate => CDP-1,2-ditetradec-7-enoylglycerol + Diphosphate | cytosol | 2.7.7.41 | - | -
PGSA141: Phosphatidylglycerol synthase (n-C14:1) | CDP-1,2-ditetradec-7-enoylglycerol + Glycerol 3-phosphate => CMP + H+ + Phosphatidylglycerophosphate (ditetradec-7-enoyl, n-C14:1) | cytosol | - | WP_084627599.1 | -
PGPP141: Phosphatidylglycerol phosphate phosphatase (n-C14:1) | H2O + Phosphatidylglycerophosphate (ditetradec-7-enoyl, n-C14:1) => Phosphatidylglycerol (ditetradec-7-enoyl, n-C14:1) + Phosphate | cytosol | - | WP_084627709.1 | -
ACPPAT160: Acyl-(acyl carrier protein):phosphate acyltransferase (C16:0) | H+ + Palmitoyl-ACP (n-C16:0ACP) + Phosphate => Acyl carrier protein + Hexadecanoyl-phosphate (n-C16:0) | cytosol | - | WP_045775661.1 or (WP_045775661.1 and WP_045775785.1) | -
APG3PAT160: Acyl-phosphate:glycerol-3-phosphate acyltransferase (C16:0) | Glycerol 3-phosphate + Hexadecanoyl-phosphate (n-C16:0) => 1-hexadecanoyl-sn-glycerol 3-phosphate + H+ + Phosphate | cytosol | - | WP_045776204.1 | -
AGPAT160: 1-hexadecanoyl-sn-glycerol 3-phosphate O-acyltransferase (n-C16:0) | 1-hexadecanoyl-sn-glycerol 3-phosphate + Palmitoyl-ACP (n-C16:0ACP) => Acyl carrier protein + 1,2-dihexadecanoyl-sn-glycerol 3-phosphate | cytosol | 2.3.1.51 | WP_045775569.1 or WP_045776931.1 | -
DASYN160: CDP-diacylglycerol synthetase (n-C16:0) | CTP + H+ + 1,2-dihexadecanoyl-sn-glycerol 3-phosphate => CDP-1,2-dihexadecanoylglycerol + Diphosphate | cytosol | 2.7.7.41 | - | -
PGSA160: Phosphatidylglycerol synthase (n-C16:0) | CDP-1,2-dihexadecanoylglycerol + Glycerol 3-phosphate => CMP + H+ + Phosphatidylglycerophosphate (dihexadecanoyl, n-C16:0) | cytosol | 2.7.8.5 | WP_045774236.1 or WP_084627599.1 | -
PGPP160: Phosphatidylglycerol phosphate phosphatase (n-C16:0) | H2O + Phosphatidylglycerophosphate (dihexadecanoyl, n-C16:0) => Phosphatidylglycerol (dihexadecanoyl, n-C16:0) + Phosphate | cytosol | 3.1.3.27 | WP_084627709.1 | -
PSSA160: Phosphatidylserine syntase (n-C16:0) | CDP-1,2-dihexadecanoylglycerol + L-Serine => CMP + H+ + Phosphatidylserine (dihexadecanoyl, n-C16:0) | cytosol | 2.7.8.8 | WP_045775801.1 | -
PSD160: Phosphatidylserine decarboxylase (n-C16:0) | H+ + Phosphatidylserine (dihexadecanoyl, n-C16:0) => CO2 + Phosphatidylethanolamine (dihexadecanoyl, n-C16:0) | cytosol | 4.1.1.65 | WP_045775800.1 or WP_045777530.1 | -
ACPPAT161: Acyl-(acyl carrier protein):phosphate acyltransferase (C16:1) | H+ + Cis-hexadec-9-enoyl-[acyl-carrier protein] (n-C16:1) + Phosphate => Acyl carrier protein + Hexadecanoyl-phosphate (n-C16:1) | cytosol | - | WP_045775661.1 or (WP_045775661.1 and WP_045775785.1) | -
APG3PAT161: Acyl-phosphate:glycerol-3-phosphate acyltransferase (C16:1) | Glycerol 3-phosphate + Hexadecanoyl-phosphate (n-C16:1) => 1-hexadec-9-enoyl-sn-glycerol 3-phosphate + H+ + Phosphate | cytosol | - | WP_045776204.1 | -
AGPAT161: 1-hexadec-7-enoyl-sn-glycerol 3-phosphate O-acyltransferase (n-C16:1) | 1-hexadec-9-enoyl-sn-glycerol 3-phosphate + Cis-hexadec-9-enoyl-[acyl-carrier protein] (n-C16:1) => Acyl carrier protein + 1,2-dihexadec-9-enoyl-sn-glycerol 3-phosphate | cytosol | 2.3.1.51 | WP_045776931.1 | -
DASYN161: CDP-diacylglycerol synthetase (n-C16:1) | CTP + H+ + 1,2-dihexadec-9-enoyl-sn-glycerol 3-phosphate => CDP-1,2-dihexadec-9-enoylglycerol + Diphosphate | cytosol | 2.7.7.41 | - | -
PGSA161: Phosphatidylglycerol synthase (n-C16:1) | CDP-1,2-dihexadec-9-enoylglycerol + Glycerol 3-phosphate => CMP + H+ + Phosphatidylglycerophosphate (dihexadec-9-enoyl, n-C16:1) | cytosol | 2.7.8.5 | WP_045774236.1 or WP_084627599.1 | -
PGPP161: Phosphatidylglycerol phosphate phosphatase (n-C16:1) | H2O + Phosphatidylglycerophosphate (dihexadec-9-enoyl, n-C16:1) => Phosphatidylglycerol (dihexadec-9-enoyl, n-C16:1) + Phosphate | cytosol | 3.1.3.27 | WP_084627709.1 | -
ACPPAT180: Acyl-(acyl carrier protein):phosphate acyltransferase (C18:0) | H+ + Octadecanoyl-ACP (n-C18:0ACP) + Phosphate => Acyl carrier protein + Octadecanoyl-phosphate (n-C18:0) | cytosol | - | WP_045775661.1 or (WP_045775661.1 and WP_045775785.1) | -
APG3PAT180: Acyl-phosphate:glycerol-3-phosphate acyltransferase (C18:0) | Glycerol 3-phosphate + Octadecanoyl-phosphate (n-C18:0) => 1-octadecanoyl-sn-glycerol 3-phosphate + H+ + Phosphate | cytosol | - | WP_045776204.1 | -
AGPAT180: 1-octadecanoyl-sn-glycerol 3-phosphate O-acyltransferase (n-C18:0) | 1-octadecanoyl-sn-glycerol 3-phosphate + Octadecanoyl-ACP (n-C18:0ACP) => Acyl carrier protein + 1,2-dioctadecanoyl-sn-glycerol 3-phosphate | cytosol | 2.3.1.51 | WP_045776931.1 | -
DASYN180: CDP-diacylglycerol synthetase (n-C18:0) | CTP + H+ + 1,2-dioctadecanoyl-sn-glycerol 3-phosphate => CDP-1,2-dioctadecanoylglycerol + Diphosphate | cytosol | 2.7.7.41 | - | -
PGSA180: Phosphatidylglycerol synthase (n-C18:0) | CDP-1,2-dioctadecanoylglycerol + Glycerol 3-phosphate => CMP + H+ + Phosphatidylglycerophosphate (dioctadecanoyl, n-C18:0) | cytosol | 2.7.8.5 | WP_045774236.1 or WP_084627599.1 | -
PGPP180: Phosphatidylglycerol phosphate phosphatase (n-C18:0) | H2O + Phosphatidylglycerophosphate (dioctadecanoyl, n-C18:0) => Phosphatidylglycerol (dioctadecanoyl, n-C18:0) + Phosphate | cytosol | 3.1.3.27 | WP_084627709.1 | -
PSSA180: Phosphatidylserine syntase (n-C18:0) | CDP-1,2-dioctadecanoylglycerol + L-Serine => CMP + H+ + Phosphatidylserine (dioctadecanoyl, n-C18:0) | cytosol | 2.7.8.8 | WP_045775801.1 | -
PSD180: Phosphatidylserine decarboxylase (n-C18:0) | H+ + Phosphatidylserine (dioctadecanoyl, n-C18:0) => CO2 + Phosphatidylethanolamine (dioctadecanoyl, n-C18:0) | cytosol | 4.1.1.65 | WP_045775800.1 or WP_045777530.1 | -
ACPPAT181: Acyl-(acyl carrier protein):phosphate acyltransferase (C18:1) | H+ + Cis-octadec-11-enoyl-[acyl-carrier protein] (n-C18:1) + Phosphate => Acyl carrier protein + Octadecanoyl-phosphate (n-C18:1) | cytosol | - | WP_045775661.1 or (WP_045775661.1 and WP_045775785.1) | -
APG3PAT181: Acyl-phosphate:glycerol-3-phosphate acyltransferase (C18:1) | Glycerol 3-phosphate + Octadecanoyl-phosphate (n-C18:1) => 1-octadec-11-enoyl-sn-glycerol 3-phosphate + H+ + Phosphate | cytosol | - | WP_045776204.1 | -
AGPAT181: 1-octadec-7-enoyl-sn-glycerol 3-phosphate O-acyltransferase (n-C18:1) | 1-octadec-11-enoyl-sn-glycerol 3-phosphate + Cis-octadec-11-enoyl-[acyl-carrier protein] (n-C18:1) => Acyl carrier protein + 1,2-dioctadec-11-enoyl-sn-glycerol 3-phosphate | cytosol | 2.3.1.51 | WP_045776931.1 | -
DASYN181: CDP-diacylglycerol synthetase (n-C18:1) | CTP + H+ + 1,2-dioctadec-11-enoyl-sn-glycerol 3-phosphate => CDP-1,2-dioctadec-11-enoylglycerol + Diphosphate | cytosol | 2.7.7.41 | - | -
PGSA181: Phosphatidylglycerol synthase (n-C18:1) | CDP-1,2-dioctadec-11-enoylglycerol + Glycerol 3-phosphate => CMP + H+ + Phosphatidylglycerophosphate (dioctadec-11-enoyl, n-C18:1) | cytosol | 2.7.8.5 | WP_045774236.1 or WP_084627599.1 | -
PGPP181: Phosphatidylglycerol phosphate phosphatase (n-C18:1) | H2O + Phosphatidylglycerophosphate (dioctadec-11-enoyl, n-C18:1) => Phosphatidylglycerol (dioctadec-11-enoyl, n-C18:1) + Phosphate | cytosol | 3.1.3.27 | WP_084627709.1 | -
PSSA181: Phosphatidylserine syntase (n-C18:1) | CDP-1,2-dioctadec-11-enoylglycerol + L-Serine => CMP + H+ + Phosphatidylserine (dioctadec-11-enoyl, n-C18:1) | cytosol | 2.7.8.8 | - | -
PSD181: Phosphatidylserine decarboxylase (n-C18:1) | H+ + Phosphatidylserine (dioctadec-11-enoyl, n-C18:1) => CO2 + Phosphatidylethanolamine (dioctadec-11-enoyl, n-C18:1) | cytosol | 4.1.1.65 | WP_045777530.1 | -
ALR4x: Aldose reductase (acetol) | Acetol + H+ + NADH => (R)-Propane-1,2-diol + NAD+ | cytosol | - | - | -
DAGK120: Diacylglycerol kinase (n-C12:0) | 1,2-Diacyl-sn-glycerol (didodecanoyl, n-C12:0) + ATP => ADP + H+ + 1,2-didodecanoyl-sn-glycerol 3-phosphate | cytosol | - | WP_045777329.1 | -
DAGK140: Diacylglycerol kinase (n-C14:0) | 1,2-Diacyl-sn-glycerol (ditetradecanoyl, n-C14:0) + ATP => ADP + H+ + 1,2-ditetradecanoyl-sn-glycerol 3-phosphate | cytosol | - | WP_045777329.1 | -
DAGK141: Diacylglycerol kinase (n-C14:1) | 1,2-Diacyl-sn-glycerol (ditetradec-7-enoyl, n-C14:1) + ATP => ADP + H+ + 1,2-ditetradec-7-enoyl-sn-glycerol 3-phosphate | cytosol | - | WP_045777329.1 | -
DAGK160: Diacylglycerol kinase (n-C16:0) | 1,2-Diacyl-sn-glycerol (dihexadecanoyl, n-C16:0) + ATP => ADP + H+ + 1,2-dihexadecanoyl-sn-glycerol 3-phosphate | cytosol | 2.7.1.107 | WP_045777329.1 | -
DAGK161: Diacylglycerol kinase (n-C16:1) | 1,2-Diacyl-sn-glycerol (dihexadec-9-enoyl, n-C16:1) + ATP => ADP + H+ + 1,2-dihexadec-9-enoyl-sn-glycerol 3-phosphate | cytosol | - | WP_045777329.1 | -
DAGK180: Diacylglycerol kinase (n-C18:0) | 1,2-Diacyl-sn-glycerol (dioctadecanoyl, n-C18:0) + ATP => ADP + H+ + 1,2-dioctadecanoyl-sn-glycerol 3-phosphate | cytosol | - | WP_045777329.1 | -
DAGK181: Diacylglycerol kinase (n-C18:1) | 1,2-Diacyl-sn-glycerol (dioctadec-11-enoyl, n-C18:1) + ATP => ADP + H+ + 1,2-dioctadec-11-enoyl-sn-glycerol 3-phosphate | cytosol | - | WP_045777329.1 | -
GPDDA1: Glycerophosphodiester phosphodiesterase (Glycerophosphocholine) | Sn-Glycero-3-phosphocholine + H2O => Choline + Glycerol 3-phosphate + H+ | cytosol | 3.1.4.46 | WP_084627596.1 | -
G3PD1: Glycerol-3-phosphate dehydrogenase (NAD) | Glycerol 3-phosphate + NAD+ <=> Dihydroxyacetone phosphate + H+ + NADH | cytosol | 1.1.1.94 | WP_045776415.1 | -
GPDDA3: Glycerophosphodiester phosphodiesterase (Glycerophosphoserine) | Glycerophosphoserine + H2O => Glycerol 3-phosphate + H+ + L-Serine | cytosol | 3.1.4.46 | WP_084627596.1 | -
GPDDA5: Glycerophosphodiester phosphodiesterase (Glycerophosphoinositol) | Sn-Glycero-3-phospho-1-inositol + H2O => Glycerol 3-phosphate + H+ + Myo-Inositol | cytosol | 3.1.4.44 | WP_084627596.1 | -
LPLIPAL2E160: Lysophospholipase L2 (2-acylglycerophosphoethanolamine, n-C16:0) | 2-Acyl-sn-glycero-3-phosphoethanolamine (n-C16:0) + H2O => Sn-Glycero-3-phosphoethanolamine + H+ + Hexadecanoate (n-C16:0) | cytosol | 3.1.1.5 | WP_084627696.1 | -
GPDDA2: Glycerophosphodiester phosphodiesterase (Glycerophosphoethanolamine) | Sn-Glycero-3-phosphoethanolamine + H2O => Ethanolamine + Glycerol 3-phosphate + H+ | cytosol | 3.1.4.46 | WP_052711592.1 or WP_084627596.1 | -
2AGPEAT160: 2-acyl-glycerophospho-ethanolamine acyltransferase (n-C16:0) | 2-Acyl-sn-glycero-3-phosphoethanolamine (n-C16:0) + ATP + Hexadecanoate (n-C16:0) => AMP + Phosphatidylethanolamine (dihexadecanoyl, n-C16:0) + Diphosphate | cytosol | 2.3.1.40 | WP_045776142.1 | -
2AGPGAT160: 2-acyl-glycerophospho-glycerol acyltransferase (n-C16:0) | 2-Acyl-sn-glycero-3-phosphoglycerol (n-C16:0) + ATP + Hexadecanoate (n-C16:0) => AMP + Phosphatidylglycerol (dihexadecanoyl, n-C16:0) + Diphosphate | cytosol | - | WP_045776142.1 | -
LPLIPAL2E180: Lysophospholipase L2 (2-acylglycerophosphoethanolamine, n-C18:0) | 2-Acyl-sn-glycero-3-phosphoethanolamine (n-C18:0) + H2O => Sn-Glycero-3-phosphoethanolamine + H+ + Octadecanoate (n-C18:0) | cytosol | 3.1.1.5 | WP_084627696.1 | -
2AGPEAT180: 2-acyl-glycerophospho-ethanolamine acyltransferase (n-C18:0) | 2-Acyl-sn-glycero-3-phosphoethanolamine (n-C18:0) + ATP + Octadecanoate (n-C18:0) => AMP + Phosphatidylethanolamine (dioctadecanoyl, n-C18:0) + Diphosphate | cytosol | 2.3.1.40 | WP_045776142.1 | -
2AGPGAT180: 2-acyl-glycerophospho-glycerol acyltransferase (n-C18:0) | 2-Acyl-sn-glycero-3-phosphoglycerol (n-C18:0) + ATP + Octadecanoate (n-C18:0) => AMP + Phosphatidylglycerol (dioctadecanoyl, n-C18:0) + Diphosphate | cytosol | - | WP_045776142.1 | -
LPLIPAL2G120: Lysophospholipase L2 (2-acylglycerophosphoglycerol, n-C12:0) | 2-Acyl-sn-glycero-3-phosphoglycerol (n-C12:0) + H2O => Dodecanoate (n-C12:0) + Glycerophosphoglycerol + H+ | cytosol | - | - | -
2AGPGAT120: 2-acyl-glycerophospho-glycerol acyltransferase (n-C12:0) | 2-Acyl-sn-glycero-3-phosphoglycerol (n-C12:0) + ATP + Dodecanoate (n-C12:0) => AMP + Phosphatidylglycerol (didodecanoyl, n-C12:0) + Diphosphate | cytosol | - | WP_045776142.1 | -
GPDDA4: Glycerophosphodiester phosphodiesterase (Glycerophosphoglycerol) | Glycerophosphoglycerol + H2O => Glycerol + Glycerol 3-phosphate + H+ | cytosol | 3.1.4.46 | WP_084627596.1 | -
LPLIPAL2G141: Lysophospholipase L2 (2-acylglycerophosphoglycerol, n-C14:1) | 2-Acyl-sn-glycero-3-phosphoglycerol (n-C14:1) + H2O => Glycerophosphoglycerol + H+ + Tetradecenoate (n-C14:1) | cytosol | - | - | -
2AGPEAT141: 2-acyl-glycerophospho-ethanolamine acyltransferase (n-C14:1) | 2-Acyl-sn-glycero-3-phosphoethanolamine (n-C14:1) + ATP + Tetradecenoate (n-C14:1) => AMP + Phosphatidylethanolamine (ditetradec-7-enoyl, n-C14:1) + Diphosphate | cytosol | - | WP_045776142.1 | -
2AGPGAT141: 2-acyl-glycerophospho-glycerol acyltransferase (n-C14:1) | 2-Acyl-sn-glycero-3-phosphoglycerol (n-C14:1) + ATP + Tetradecenoate (n-C14:1) => AMP + Phosphatidylglycerol (ditetradec-7-enoyl, n-C14:1) + Diphosphate | cytosol | - | WP_045776142.1 | -
LPLIPAL2G160: Lysophospholipase L2 (2-acylglycerophosphoglycerol, n-C16:0) | 2-Acyl-sn-glycero-3-phosphoglycerol (n-C16:0) + H2O => Glycerophosphoglycerol + H+ + Hexadecanoate (n-C16:0) | cytosol | - | - | -
LPLIPAL2G180: Lysophospholipase L2 (2-acylglycerophosphoglycerol, n-C18:0) | 2-Acyl-sn-glycero-3-phosphoglycerol (n-C18:0) + H2O => Glycerophosphoglycerol + H+ + Octadecanoate (n-C18:0) | cytosol | - | - | -
PAPA120pp: Phosphatidate phosphatase (periplasmic, n-C12:0) | H2O + 1,2-didodecanoyl-sn-glycerol 3-phosphate => 1,2-Diacyl-sn-glycerol (didodecanoyl, n-C12:0) + Phosphate | periplasm | - | - | -
PAPA141pp: Phosphatidate phosphatase (periplasmic, n-C14:1) | H2O + 1,2-ditetradec-7-enoyl-sn-glycerol 3-phosphate => 1,2-Diacyl-sn-glycerol (ditetradec-7-enoyl, n-C14:1) + Phosphate | periplasm | - | - | -
PAPA160pp: Phosphatidate phosphatase (periplasmic, n-C16:0) | H2O + 1,2-dihexadecanoyl-sn-glycerol 3-phosphate => 1,2-Diacyl-sn-glycerol (dihexadecanoyl, n-C16:0) + Phosphate | periplasm | 3.1.3.4 | - | -
PAPA161pp: Phosphatidate phosphatase (periplasmic, n-C16:1) | H2O + 1,2-dihexadec-9-enoyl-sn-glycerol 3-phosphate => 1,2-Diacyl-sn-glycerol (dihexadec-9-enoyl, n-C16:1) + Phosphate | periplasm | - | - | -
PAPA180pp: Phosphatidate phosphatase (periplasmic, n-C18:0) | H2O + 1,2-dioctadecanoyl-sn-glycerol 3-phosphate => 1,2-Diacyl-sn-glycerol (dioctadecanoyl, n-C18:0) + Phosphate | periplasm | - | - | -
PGPP120pp: Phosphatidylglycerol phosphate phosphatase (periplasm, n-C14:0) | H2O + Phosphatidylglycerophosphate (didodecanoyl, n-C12:0) => Phosphatidylglycerol (didodecanoyl, n-C12:0) + Phosphate | periplasm | 3.1.3.27 | WP_084627709.1 | -
PLIPA1G120pp: Phospholipase A1 (phosphatidylglycerol, n-C12:0) (periplasm) | H2O + Phosphatidylglycerol (didodecanoyl, n-C12:0) => 2-Acyl-sn-glycero-3-phosphoglycerol (n-C12:0) + Dodecanoate (n-C12:0) + H+ | periplasm | - | - | -
PGPP140pp: Phosphatidylglycerol phosphate phosphatase (periplasm, n-C14:0) | H2O + Phosphatidylglycerophosphate (ditetradecanoyl, n-C14:0) => Phosphatidylglycerol (ditetradecanoyl, n-C14:0) + Phosphate | periplasm | - | WP_084627709.1 | -
CLPNS140pp: Cardiolipin synthase (periplasmic, n-C14:0) | 2 Phosphatidylglycerol (ditetradecanoyl, n-C14:0) <=> Cardiolipin (tetratetradecanoyl, n-C14:0) + Glycerol | periplasm | - | - | -
CLPNH140pp: Cardiolipin hydrolase (periplasm, n-C14:0) | Cardiolipin (tetratetradecanoyl, n-C14:0) + H2O => H+ + 1,2-ditetradecanoyl-sn-glycerol 3-phosphate + Phosphatidylglycerol (ditetradecanoyl, n-C14:0) | periplasm | - | - | -
PAPA140pp: Phosphatidate phosphatase (periplasmic, n-C14:0) | H2O + 1,2-ditetradecanoyl-sn-glycerol 3-phosphate => 1,2-Diacyl-sn-glycerol (ditetradecanoyl, n-C14:0) + Phosphate | periplasm | - | - | -
CLPNS181pp: Cardiolipin synthase (periplasmic, n-C18:1) | 2 Phosphatidylglycerol (dioctadec-11-enoyl, n-C18:1) <=> Cardiolipin (tetraoctadec-11-enoyl, n-C18:1) + Glycerol | periplasm | - | - | -
CLPNH181pp: Cardiolipin hydrolase (periplasm, n-C18:1) | Cardiolipin (tetraoctadec-11-enoyl, n-C18:1) + H2O => H+ + 1,2-dioctadec-11-enoyl-sn-glycerol 3-phosphate + Phosphatidylglycerol (dioctadec-11-enoyl, n-C18:1) | periplasm | - | - | -
PAPA181pp: Phosphatidate phosphatase (periplasmic, n-C18:1) | H2O + 1,2-dioctadec-11-enoyl-sn-glycerol 3-phosphate => 1,2-Diacyl-sn-glycerol (dioctadec-11-enoyl, n-C18:1) + Phosphate | periplasm | - | - | -
PLIPA2A181pp: Phospholipase A2 (phosphatidate, n-C18:1) (periplasm) | H2O + 1,2-dioctadec-11-enoyl-sn-glycerol 3-phosphate => 1-octadec-11-enoyl-sn-glycerol 3-phosphate + H+ + Octadecenoate (n-C18:1) | periplasm | - | - | -
LPLIPAL1A181pp: Lysophospholipase L1 (2-acylglycerophosphotidate, n-C18:1) (periplasm) | 1-octadec-11-enoyl-sn-glycerol 3-phosphate + H2O => Glycerol 3-phosphate + H+ + Octadecenoate (n-C18:1) | periplasm | - | - | -
PGPP141pp: Phosphatidylglycerol phosphate phosphatase (periplasm, n-C14:1) | H2O + Phosphatidylglycerophosphate (ditetradec-7-enoyl, n-C14:1) => Phosphatidylglycerol (ditetradec-7-enoyl, n-C14:1) + Phosphate | periplasm | - | WP_084627709.1 | -
PLIPA1G141pp: Phospholipase A1 (phosphatidylglycerol, n-C14:1) (periplasm) | H2O + Phosphatidylglycerol (ditetradec-7-enoyl, n-C14:1) => 2-Acyl-sn-glycero-3-phosphoglycerol (n-C14:1) + H+ + Tetradecenoate (n-C14:1) | periplasm | - | - | -
PGPP160pp: Phosphatidylglycerol phosphate phosphatase (periplasm, n-C16:0) | H2O + Phosphatidylglycerophosphate (dihexadecanoyl, n-C16:0) => Phosphatidylglycerol (dihexadecanoyl, n-C16:0) + Phosphate | periplasm | 3.1.3.27 | WP_084627709.1 | -
PLIPA1G160pp: Phospholipase A1 (phosphatidylglycerol, n-C16:0) (periplasm) | H2O + Phosphatidylglycerol (dihexadecanoyl, n-C16:0) => 2-Acyl-sn-glycero-3-phosphoglycerol (n-C16:0) + H+ + Hexadecanoate (n-C16:0) | periplasm | - | - | -
PGPP161pp: Phosphatidylglycerol phosphate phosphatase (periplasm, n-C16:1) | H2O + Phosphatidylglycerophosphate (dihexadec-9-enoyl, n-C16:1) => Phosphatidylglycerol (dihexadec-9-enoyl, n-C16:1) + Phosphate | periplasm | 3.1.3.27 | WP_084627709.1 | -
PLIPA2G161pp: Phospholipase A2 (phosphatidylglycerol, n-C16:1) (periplasm) | H2O + Phosphatidylglycerol (dihexadec-9-enoyl, n-C16:1) => 1-Acyl-sn-glycero-3-phosphoglycerol (n-C16:1) + H+ + Hexadecenoate (n-C16:1) | periplasm | - | - | -
LPLIPAL1G161pp: Lysophospholipase L1 (2-acylglycerophosphoglycerol, n-C16:1) (periplasm) | 1-Acyl-sn-glycero-3-phosphoglycerol (n-C16:1) + H2O => Glycerophosphoglycerol + H+ + Hexadecenoate (n-C16:1) | periplasm | - | - | -
GPDDA4pp: Glycerophosphodiester phosphodiesterase (Glycerophosphoglycerol) | Glycerophosphoglycerol + H2O => Glycerol + Glycerol 3-phosphate + H+ | periplasm | 3.1.4.46 | - | -
PGPP180pp: Phosphatidylglycerol phosphate phosphatase (periplasm, n-C18:0) | H2O + Phosphatidylglycerophosphate (dioctadecanoyl, n-C18:0) => Phosphatidylglycerol (dioctadecanoyl, n-C18:0) + Phosphate | periplasm | 3.1.3.27 | WP_084627709.1 | -
PLIPA1G180pp: Phospholipase A1 (phosphatidylglycerol, n-C18:0) (periplasm) | H2O + Phosphatidylglycerol (dioctadecanoyl, n-C18:0) => 2-Acyl-sn-glycero-3-phosphoglycerol (n-C18:0) + H+ + Octadecanoate (n-C18:0) | periplasm | - | - | -
PGPP181pp: Phosphatidylglycerol phosphate phosphatase (periplasm, n-C18:1) | H2O + Phosphatidylglycerophosphate (dioctadec-11-enoyl, n-C18:1) => Phosphatidylglycerol (dioctadec-11-enoyl, n-C18:1) + Phosphate | periplasm | 3.1.3.27 | WP_084627709.1 | -
PLIPA1E141pp: Phospholipase A1 (phosphatidylethanolamine, n-C14:1) (periplasm) | H2O + Phosphatidylethanolamine (ditetradec-7-enoyl, n-C14:1) => 2-Acyl-sn-glycero-3-phosphoethanolamine (n-C14:1) + H+ + Tetradecenoate (n-C14:1) | periplasm | - | - | -
PLIPA1E160pp: Phospholipase A1 (phosphatidylethanolamine, n-C16:0) (periplasm) | H2O + Phosphatidylethanolamine (dihexadecanoyl, n-C16:0) => 2-Acyl-sn-glycero-3-phosphoethanolamine (n-C16:0) + H+ + Hexadecanoate (n-C16:0) | periplasm | 3.1.1.32 | - | -
PLIPA1E161pp: Phospholipase A1 (phosphatidylethanolamine, n-C16:1) (periplasm) | H2O + Phosphatidylethanolamine (dihexadec-9enoyl, n-C16:1) => 2-Acyl-sn-glycero-3-phosphoethanolamine (n-C16:1) + H+ + Hexadecenoate (n-C16:1) | periplasm | - | - | -
PLIPA1E180pp: Phospholipase A1 (phosphatidylethanolamine, n-C18:0) (periplasm) | H2O + Phosphatidylethanolamine (dioctadecanoyl, n-C18:0) => 2-Acyl-sn-glycero-3-phosphoethanolamine (n-C18:0) + H+ + Octadecanoate (n-C18:0) | periplasm | 3.1.1.32 | - | -
PLIPA2E120pp: Phospholipase A2 (phosphatidylethanolamine, n-C12:0) (periplasm) | H2O + Phosphatidylethanolamine (didodecanoyl, n-C12:0) => 1-Acyl-sn-glycero-3-phosphoethanolamine (n-C12:0) + Dodecanoate (n-C12:0) + H+ | periplasm | - | - | -
LPLIPAL1E120pp: Lysophospholipase L1 (2-acylglycerophosphoethanolamine, n-C12:0) (periplasm) | 1-Acyl-sn-glycero-3-phosphoethanolamine (n-C12:0) + H2O => Dodecanoate (n-C12:0) + Sn-Glycero-3-phosphoethanolamine + H+ | periplasm | - | - | -
PLIPA2E140pp: Phospholipase A2 (phosphatidylethanolamine, n-C14:0) (periplasm) | H2O + Phosphatidylethanolamine (ditetradecanoyl, n-C14:0) => 1-Acyl-sn-glycero-3-phosphoethanolamine (n-C14:0) + H+ + Tetradecanoate (n-C14:0) | periplasm | - | - | -
LPLIPAL1E140pp: Lysophospholipase L1 (2-acylglycerophosphoethanolamine, n-C14:0) (periplasm) | 1-Acyl-sn-glycero-3-phosphoethanolamine (n-C14:0) + H2O => Sn-Glycero-3-phosphoethanolamine + H+ + Tetradecanoate (n-C14:0) | periplasm | - | - | -
PLIPA2E181pp: Phospholipase A2 (phosphatidylethanolamine, n-C18:1) (periplasm) | H2O + Phosphatidylethanolamine (dioctadec-11-enoyl, n-C18:1) => 1-Acyl-sn-glycero-3-phosphoethanolamine (n-C18:1) + H+ + Octadecenoate (n-C18:1) | periplasm | - | - | -
LPLIPAL1E181pp: Lysophospholipase L1 (2-acylglycerophosphoethanolamine, n-C18:1) (periplasm) | 1-Acyl-sn-glycero-3-phosphoethanolamine (n-C18:1) + H2O => Sn-Glycero-3-phosphoethanolamine + H+ + Octadecenoate (n-C18:1) | periplasm | - | - | -
SO3R: Sulfite reductase | 5 H+ + 3 NADH + Sulfite => 3 H2O + Hydrogen sulfide + 3 NAD+ | cytosol | - | - | -